Organism: Geosporobacter subterraneus DSM 17957. Proteins placed by automatic annotation (unreviewed entries).

Sub-pathway: 7,8-diaminononanoate from 8-amino-7-oxononanoate (SAM route)
Step 1 of 1: adenosylmethionine--8-amino-7-oxononanoate transaminase (EC 2.6.1.62). Genes: bioA (SAMN02745975_02233, A0A1M6JTJ6)
  (8S)-8-amino-7-oxononanoate + S-adenosyl-L-methionine = S-adenosyl-4-methylsulfanyl-2-oxobutanoate + (7R,8S)-7,8-diammoniononanoate [RHEA:16861]

Sub-pathway: biotin from 7,8-diaminononanoate
Step 1 of 2: dethiobiotin synthase (EC 6.3.3.3). Genes: bioD (SAMN02745975_02232, A0A1M6JTR9)
  (7R,8S)-7,8-diammoniononanoate + CO2 + ATP = (4R,5S)-dethiobiotin + ADP + phosphate + 3 H(+) [RHEA:15805]
  (7R,8S)-8-amino-7-(carboxyamino)nonanoate + ATP = (4R,5S)-dethiobiotin + ADP + phosphate + H(+) [RHEA:63684]
Step 2 of 2: biotin synthase (EC 2.8.1.6). Genes: bioB (SAMN02745975_02231, A0A1M6JTI8)
  (4R,5S)-dethiobiotin + (sulfur carrier)-SH + 2 reduced [2Fe-2S]-[ferredoxin] + 2 S-adenosyl-L-methionine = (sulfur carrier)-H + biotin + 2 5'-deoxyadenosine + 2 L-methionine + 2 oxidized [2Fe-2S]-[ferredoxin] [RHEA:22060]

Not placed at a step:
Member: 8-amino-7-oxononanoate synthase (EC 2.3.1.47). Genes: SAMN02745975_01193 (A0A1M6G6H4)
  6-carboxyhexanoyl-[ACP] + L-alanine + H(+) = (8S)-8-amino-7-oxononanoate + holo-[ACP] + CO2 [RHEA:42288]

Pathway: biotin biosynthesis (cofactor biosynthesis) in Geosporobacter subterraneus DSM 17957.
